# Exopolysaccharide biosynthesis - Pseudomonas abietaniphila
KEGG pathway pabn00543
Organism: Pseudomonas abietaniphila (Prokaryotes > Bacteria > other Gammaproteobacteria > Pseudomonas)
Genes are placed on KEGG's reference pathway by orthology. The organism may not use every step.
Only part of this genome's gene assignments is listed here.
Class: Metabolism > Glycan biosynthesis and metabolism

Genes:
- epsC (ABDX87_12750): serine O-acetyltransferase [K00640; EC 2.3.1.30]
- cysE (ABDX87_19070): serine O-acetyltransferase [K00640; EC 2.3.1.30]
- ABDX87_09280: MBOAT family protein [K19294]
